Lateral root initiation

Organism: Oryza glaberrima
Source: Plant Reactome R-OGL-9030557; GO: lateral root development (GO:0048527)

Inferred computationally, by protein orthology, from the curated rice pathway; names of forms and residue numbers follow that pathway's proteins.

Parent pathway: Lateral root development

Steps (the source gives no order; links and order are inferred where one step's product is used by another):

Step 1. peptidyl-prolyl cis/trans isomerization of OsIAA11
Equation: LOC127766065 => LOC127766065
Takes place in: nucleoplasm
Catalyst: CYP2:IAA11, peptidyl-prolyl cis-trans isomerase activity (EC 5.2.1.8)
Where:
  CYP2:IAA11 = complex of LOC127763205, LOC127766065
Next: step 3, step 2

Step 2. Interaction of CYP2 with IAA11
Equation: LOC127763205 + LOC127766065 => CYP2:IAA11
Takes place in: nucleoplasm
Next: step 1

Step 3. Interaction of cis-trans OsIAA11 conformer with the TIR1
Equation: IAA + LOC127766065 + ORGLA05G0032700 => TIR1:IAA:cis-trans OsIAA11
Takes place in: nucleoplasm
Where:
  IAA = indole-3-acetic acid
  TIR1:IAA:cis-trans OsIAA11 = complex of ORGLA05G0032700, LOC127766065, IAA
Next: step 4

Step 4. Ubiquitination and degradation of cis-trans OsIAA11 conformer
Inputs: TIR1:IAA:cis-trans OsIAA11
Takes place in: nucleoplasm

Step 5. Interaction of CYP2 with ZFP
Equation: LOC127763205 + ORGLA01G0086900 => ZFP:CYP2
Takes place in: nucleoplasm
Where:
  ZFP:CYP2 = complex of LOC127763205, ORGLA01G0086900

Step 6. Interaction of CYP2 with IAA13
Equation: LOC127763205 + LOC127766188 => CYP2:IAA13
Takes place in: nucleoplasm
Where:
  CYP2:IAA13 = complex of LOC127763205, LOC127766188

Participating genes (5): LOC127763205, LOC127766065, LOC127766188, ORGLA01G0086900, ORGLA05G0032700